Organism: Beta vulgaris
Source: MapMan bin assignment (PLAZA 5.0)

Component EAF1 (1):
EL10Ac7g17849

Component TRA1 (2):
EL10Ac6g15479, EL10Ac6g15480

MapMan bin: Chromatin organisation > post-translational histone modification > histone acetylation > NuA4 histone acetyltransferase complex > assembly platform
Identifier: 12.3.1.1.2
Parent bin: Chromatin organisation > post-translational histone modification > histone acetylation > NuA4 histone acetyltransferase complex
Child terms with annotated genes: Chromatin organisation > post-translational histone modification > histone acetylation > NuA4 histone acetyltransferase complex > assembly platform > platform component EAF1 (1); Chromatin organisation > post-translational histone modification > histone acetylation > NuA4 histone acetyltransferase complex > assembly platform > assembly platform component TRA1 (2)
